One subsystem of Gut microbiome atlas model msp_0201, a genome-scale metabolic model of Akkermansia sp. KLE1605 (metagenomic species pangenome msp_0201): 12 reactions.
The model file names no subsystems; reactions are grouped by the subsystem or pathway that their identifiers have in BiGG, VMH, KEGG or MetaCyc, so a group may be only a fragment of its pathway.

1. Hexosaminidase, EC 3.2.1.52
   H2O + Chitobiose => 2 N-Acetyl-D-glucosamine  (cytosol)

2. N-Acyl-D-glucosamine 2-epimerase, EC 5.1.3.8
   N-Acetyl-D-glucosamine <=> N-Acetyl-D-mannosamine  (cytosol)

3. N-Acetylneuraminate pyruvate-lyase, EC 4.1.3.3
   Neu5Ac <=> Pyruvate + N-Acetyl-D-mannosamine  (cytosol)

4. CTP:N-acylneuraminate cytidylyltransferase, EC 2.7.7.43
   CTP + Neu5Ac => PPi + CMP-N-acetylneuraminate  (cytosol)

5. N-Acetyl-D-glucosamine-6-phosphate amidohydrolase, EC 3.5.1.25
   H2O + N-Acetyl-D-glucosamine 6-phosphate => Acetate + D-Glucosamine phosphate  (cytosol)

6. D-Glucosamine-6-phosphate ketol-isomerase(deaminating), EC 3.5.99.6
   H2O + D-Glucosamine phosphate <=> NH3 + D-fructose-6-phosphate  (cytosol)

7. CTP:N-acylneuraminate cytidylyltransferase, EC 2.7.7.43
   CTP + NeuNGc => PPi + CMP-NeuNGc  (cytosol)

8. Acetyl-CoA:D-glucosamine-1-phosphate N-acetyltransferase, EC 2.3.1.157, 2.3.1.4
   Acetyl-CoA + D-Glucosamine1-phosphate => CoA + H+ + N-Acetyl-D-glucosamine1-phosphate  (cytosol)

9. UTP:N-acetyl-alpha-D-glucosamine-1-phosphate uridylyltransferase, EC 2.7.7.23
   UTP + N-Acetyl-D-glucosamine1-phosphate <=> PPi + UDP-N-acetylglucosamine  (cytosol)

10. Phosphoenolpyruvate:UDP-N-acetyl-D-glucosamine, EC 2.5.1.7
   UDP-N-acetylglucosamine + Phosphoenolpyruvate <=> Phosphate + H+ + UDP-N-acetylglucosamine enolpyruvate  (cytosol)

11. UDP-N-acetylmuramate:NADP+ oxidoreductase, EC 1.1.1.158
   NADH + H+ + UDP-N-acetylglucosamine enolpyruvate => NAD + UDP-MurNAc  (cytosol)

12. UDP-N-acetylmuramate:NADP+ oxidoreductase, EC 1.1.1.158
   NADPH + H+ + UDP-N-acetylglucosamine enolpyruvate => NADP + UDP-MurNAc  (cytosol)

Subsystem: Amino sugar and nucleotide sugar metabolism